Reactions with no subsystem in Geodermatophilus nigrescens DSM 45408
Subsystem of EMBL GEMs Geodermatophilus nigrescens DSM 45408, a genome-scale metabolic model of Geodermatophilus nigrescens DSM 45408. It holds 22 reactions and 13 genes.

1. Alcohol dehydrogenase (propanol) (ALCD3), EC 1.1.1.202
   NAD+ + 1-Propanol <-> H+ + NADH + Propanal  (cytosol)
   Genes: WP_073420866.1 or WP_083628687.1

2. Alcohol dehydrogenase (butanol) NADP depnedent (ALCD4y), EC 1.1.1, 1.1.1.-, 1.1.1.1
   NADP+ + Butanol -> Butanal + H+ + NADPH  (cytosol)

3. Arsenate reductase (thioredoxin) (ASR2), EC 1.20.4.4
   Arsenate + Reduced thioredoxin -> Arsenite + H2O + Oxidized thioredoxin  (cytosol)
   Genes: WP_073417906.1

4. Cystathionine b synthase (CYSTS_2)
   L-Homocysteine + L-Serine -> H2O + L Cystathionine  (cytosol)

5. Cystathionine g lyase (CYSTGL_1)
   H2O + L Cystathionine -> 2-Oxobutanoate + L-Cysteine + Ammonium  (cytosol)
   Genes: WP_073422018.1

6. Cysteine lyase (nadph) (CYSLY3)
   L-Cysteine + H+ + NADPH -> L-Alanine + Hydrogen sulfide + NADP+  (cytosol)
   Genes: WP_073417745.1

7. Biomass reaction (Growth)
   0.000215957 10-Formyltetrahydrofolate + 0.497466 L-Alanine + 0.000215957 S-Adenosyl-L-methionine + 0.286451 L-Arginine + 0.233442 L-Asparagine + 0.233442 L-Aspartate + 52.4155 ATP + 0.00504062 Calcium + 0.00504062 Chloride + 0.000557809 CoA + 9.68419e-05 Co2+ + 0.129292 CTP + 0.000686609 Cu2+ + 0.0886878 L-Cysteine + 0.0253397 DATP + 0.0261638 DCTP + 0.0261638 DGTP + 0.0253397 DTTP + 0.000215957 FAD + 0.00650293 Fe2+ + 0.00756142 Fe3+ + 0.254849 L-Glutamine + 0.254849 L-Glutamate + 0.59329 Glycine + 0.208303 GTP + 47.0666 H2O + 0.0917461 L-Histidine + 0.281354 L-Isoleucine + 0.189029 Potassium + 0.436303 L-Leucine + 0.332324 L-Lysine + 0.148832 L-Methionine + 0.00840103 Magnesium + 0.000215957 5,10-Methylenetetrahydrofolate + 0.000669178 Mn2+ + 9.68419e-05 Menaquinol 8 + 0.00177318 NAD+ + 0.000432883 NADP+ + 0.179414 L-Phenylalanine + 0.214074 L-Proline + 0.000215957 Pyridoxal 5'-phosphate + 0.000215957 Riboflavin + 0.208977 L-Serine + 0.004201 Sulfate + 0.000215957 5,6,7,8-Tetrahydrofolate + 0.000215957 Thiamine diphosphate + 0.245675 L-Threonine + 0.0550478 L-Tryptophan + 0.133541 L-Tyrosine + 0.0968419 Undecaprenyl-diphospho-N-acetylmuramoyl-(N-acetylglucosamine)-L-ala-D-glu-meso-2,6-diaminopimeloyl-D-ala-D-ala + 0.139553 UTP + 0.409798 L-Valine + 0.000330231 Zinc -> 52.2462 ADP + 52.2462 H+ + 52.242 Phosphate + 0.749462 Diphosphate  (cytosol)

8. SCYSSL (SCYSSL_1)
   2 Reduced glutathione + S-Sulfo-L-cysteine <-> L-Cysteine + Oxidized glutathione + H+ + Sulfite  (cytosol)

9. 3 hydroxyacyl CoA dehydratase  3 hydroxydodecanoyl CoA (ECOAH5_2)
   (S)-3-Hydroxydodecanoyl-CoA <-> H2O + Trans Dodec 2 enoyl CoA  (cytosol)
   Genes: WP_073421865.1

10. 3 hydroxyacyl CoA dehydrogenase  acetoacetyl CoA (HACD1_2)
   Acetoacetyl-CoA + H+ + NADH <-> NAD+ + S 3 Hydroxybutyryl CoA  (cytosol)
   Genes: WP_073421721.1

11. 3 hydroxyacyl CoA dehydratase  3 hydroxybutanoyl CoA (ECOAH1_2)
   S 3 Hydroxybutyryl CoA <-> Crotonoyl-CoA + H2O  (cytosol)
   Genes: WP_073421865.1

12. 2-hydroxyhepta-2,4-diene-1,7-dioate isomerase (HHDDI_1)
   2-Hydroxyhepta-2-4-dienedioate <-> 2-Oxohept-3-ene-1,7-dioate  (cytosol)

13. Acetohydroxy acid isomeroreductase (KARA1i), EC 1.1.1.86
   (S)-2-Acetolactate + H+ + NADPH -> (R)-2,3-Dihydroxy-3-methylbutanoate + NADP+  (cytosol)
   Genes: WP_073421766.1

14. 3-ketoacyl-CoA thiolase (KAT2), EC 2.3.1.9
   3-Oxohexanoyl-CoA + CoA -> Acetyl-CoA + Butanoyl-CoA  (cytosol)
   Genes: WP_073417879.1 or WP_073418613.1 or WP_073420344.1

15. Hydroxymethylglutaryl CoA synthase (ir) (HMGCOASi), EC 2.3.3.10
   Acetoacetyl-CoA + Acetyl-CoA + H2O -> CoA + H+ + Hydroxymethylglutaryl CoA  (cytosol)

16. 3-ketoacyl-CoA thiolase (KAT3), EC 2.3.1.9
   3-Oxooctanoyl-CoA + CoA -> Acetyl-CoA + Hexanoyl-CoA (n-C6:0CoA)  (cytosol)
   Genes: WP_073417879.1 or WP_073418613.1 or WP_073420344.1

17. 3-ketoacyl-CoA thiolase (KAT4), EC 2.3.1.9
   3-Oxodecanoyl-CoA + CoA -> Acetyl-CoA + Octanoyl-CoA (n-C8:0CoA)  (cytosol)
   Genes: WP_073417879.1 or WP_073418613.1 or WP_073420344.1

18. 3-ketoacyl-CoA thiolase (KAT5), EC 2.3.1.9
   3-Oxododecanoyl-CoA + CoA -> Acetyl-CoA + Decanoyl-CoA (n-C10:0CoA)  (cytosol)
   Genes: WP_073417879.1 or WP_073418613.1 or WP_073420344.1

19. 3-ketoacyl-CoA thiolase (KAT6), EC 2.3.1.9
   3-Oxotetradecanoyl-CoA + CoA -> Acetyl-CoA + Dodecanoyl-CoA (n-C12:0CoA)  (cytosol)
   Genes: WP_073417879.1 or WP_073418613.1 or WP_073420344.1

20. 3-ketoacyl-CoA thiolase (KAT7), EC 2.3.1.9
   3-Oxohexadecanoyl-CoA + CoA -> Acetyl-CoA + Tetradecanoyl-CoA (n-C14:0CoA)  (cytosol)
   Genes: WP_073417879.1 or WP_073418613.1 or WP_073420344.1

21. Phosphoglycerate mutase (PGM_1), EC 5.4.2.12
   3-Phospho-D-glycerate <-> D-Glycerate 2-phosphate  (cytosol)
   Genes: WP_073419612.1

22. PPGKr, EC 3.1.3.9
   D-Glucose 6-phosphate + H2O -> D-Glucose + Phosphate  (cytosol)
   Genes: WP_073420364.1

Genes: WP_073420866.1, WP_083628687.1, WP_073417906.1, WP_073417745.1, WP_073422018.1, WP_073421865.1, WP_073421721.1, WP_073421766.1, WP_073417879.1, WP_073418613.1, WP_073420344.1, WP_073419612.1, WP_073420364.1